Clusters of the STRING functional association network
Organism: Roseibium album

Mostly uncharacterized, incl. Xylose metabolism, and Di-haem oxidoreductase, putative peroxidase: CTQ75194.1, CTQ75197.1, CTQ75203.1, yjjN_1, rbsA_8, rbsB_4, rbsC_12, yjjM, xylA, xylB_3, rbsA_14, xylH_2, xylF_2, nagC_4, CTQ80634.1, CTQ80635.1, CTQ80636.1
Xylose metabolism, and Monosaccharide binding: xylA, xylB_3, rbsA_14, xylH_2, xylF_2
Mixed, incl. Threonine catabolic process, and Pentose transmembrane transport: yjjN_1, rbsA_8, rbsB_4, rbsC_12, yjjM
Mostly uncharacterized, incl. Xylose isomerase activity, and L-rhamnose mutarotase activity: rhaA, fabG3, ulaR, lsrB, rbsA_13, rbsC_18, lsrD_4, rhaM_2, fucK, CTQ80518.1, CTQ80519.1
Mixed, incl. Xylose isomerase activity, and L-rhamnose mutarotase activity: rhaA, fabG3, ulaR, rhaM_2, fucK
Helix_turn _helix lactose operon repressor, and S-adenosylmethionine cycle: CTQ63720.1, degA_1, ccpA_2, rafR_1, cytR_5, rafR_2, gntR_1, gntR_3, mtnA_1, rbsB_5, rbsC_14, mglA_6, mtnK, mtnA_2, deoR_1, fucA_4, ccpA_5, purR, cytR_6, ascG, rbsR_2
Helix_turn _helix lactose operon repressor: ccpA_2, rafR_1, cytR_5, rafR_2, gntR_1, gntR_3, ccpA_5, purR, ascG, rbsR_2
Helix_turn _helix lactose operon repressor: cytR_5, rafR_2, gntR_1, ccpA_5, ascG
Mixed, incl. S-adenosylmethionine cycle, and Putative sugar-binding domain: mtnA_1, rbsB_5, rbsC_14, mglA_6, mtnK, mtnA_2, deoR_1, fucA_4
Mixed, incl. Cell killing, and Periplasmic binding proteins and sugar binding domain of LacI family: CTQ67664.1, Hgd_1, rbsA_4, alsC_1, rbsC_6, budC_1, rbsB_2, lpqY, budC_2, CTQ67695.1
Mixed, incl. Periplasmic binding proteins and sugar binding domain of LacI family, and ABC-type D-ribose transporter activity: rbsA_4, alsC_1, rbsC_6, budC_1, rbsB_2
Mixed, incl. Pentose phosphate pathway, and Glycolytic process: CTQ64105.1, yihX_1, pspB, gnl_1, kanE, dkgB, gndA, tktA, gap_1, pgk, fda, ttuE, gapB, gap_2, pfp, rpe, yveA, kdgK_2, zwf, edd, eda, pgi, gntR_4, CTQ75631.1, garR_4, gntK, gno_1, CTQ75646.1, idnD_1, prs_1, glpX, CTQ77856.1, rpiA, yhdG, gpmA_2, tal, dxs_2, tktB, malL, mro, algC, glk, fabG_17, ped_3, tpiA, pgm, malQ, glgX, glgA1, glgC, glgB, malP, gatA_4, CTQ80099.1, CTQ80100.1, CTQ80101.1, eno, uidA
Mixed, incl. Pentose phosphate pathway, and Glycolytic process: CTQ64105.1, yihX_1, pspB, gnl_1, dkgB, gndA, tktA, gap_1, pgk, fda, ttuE, gapB, gap_2, pfp, rpe, kdgK_2, zwf, edd, eda, pgi, gntR_4, CTQ75631.1, garR_4, gntK, gno_1, CTQ75646.1, idnD_1, prs_1, glpX, CTQ77856.1, rpiA, gpmA_2, tal, dxs_2, tktB, mro, algC, glk, fabG_17, ped_3, tpiA, eno, uidA
Mixed, incl. Inositol catabolic process, and 5-Dehydro-2-deoxygluconokinase: CTQ66316.1, CTQ66319.1, kbaY, iolB_1, iolC_1, iolD_1, afr_1, iolE_2, afr_2, afr_3, idhA_1, ybbH_1, CTQ69050.1, lsrD_2, mglA_4, iolC_2, iolD_2, iolE_3, iolB_2, gfo_2, afr_5, hcpC_5, CTQ79363.1, CTQ79366.1, CTQ79367.1, iolG_4, CTQ79372.1, rbsA_11, rbsC_15, rbsB_6, pld1_3, polS_2, kce_4, afr_6, iolG_5, CTQ80664.1, araA_2, gpr_2, xynB, iolE_4, idhA_2, CTQ80966.1, yjfF, rbsA_17, iolC_3, iolD_3, iolE_5, iolB_3, hyi
Mixed, incl. Inositol catabolic process, and 5-Dehydro-2-deoxygluconokinase: CTQ66316.1, CTQ66319.1, kbaY, iolB_1, iolC_1, iolD_1, afr_1, iolE_2, afr_2, afr_3, idhA_1, ybbH_1, CTQ69050.1, lsrD_2, mglA_4, iolC_2, iolD_2, iolE_3, iolB_2, gfo_2, afr_5, kce_4, afr_6, iolG_5, CTQ80664.1, araA_2, gpr_2, xynB, iolE_4, idhA_2, CTQ80966.1, yjfF, rbsA_17, iolC_3, iolD_3, iolE_5, iolB_3, hyi
Inositol catabolic process, and 5-Dehydro-2-deoxygluconokinase: kbaY, iolB_1, iolC_1, iolD_1, afr_1, iolE_2, afr_2, afr_3, idhA_1, ybbH_1, CTQ69050.1, lsrD_2, mglA_4, iolC_2, iolD_2, iolE_3, iolB_2, gfo_2, afr_5, kce_4, afr_6, iolG_5, idhA_2, CTQ80966.1, yjfF, rbsA_17, iolC_3, iolD_3, iolE_5, iolB_3, hyi
Inositol catabolic process, and 5-Dehydro-2-deoxygluconokinase: kbaY, iolB_1, iolC_1, iolD_1, afr_1, iolE_2, afr_2, afr_3, idhA_1, ybbH_1, CTQ69050.1, lsrD_2, mglA_4, iolC_2, iolD_2, iolE_3, iolB_2, idhA_2, CTQ80966.1, yjfF, rbsA_17, iolC_3, iolD_3, iolE_5, iolB_3, hyi
Mixed, incl. Inositol catabolic process, and Protein of unknown function DUF2090: afr_3, idhA_1, ybbH_1, CTQ69050.1, lsrD_2, mglA_4, iolC_2, iolD_2, iolE_3, iolB_2, idhA_2, CTQ80966.1, yjfF, rbsA_17, iolC_3, iolD_3, iolE_5, iolB_3, hyi
Inositol catabolic process, and Protein of unknown function DUF2090: afr_3, idhA_1, ybbH_1, CTQ69050.1, lsrD_2, mglA_4, iolC_2, iolD_2, iolE_3, iolB_2
Pentose phosphate pathway, and Glycolytic process: pspB, gndA, tktA, gap_1, pgk, fda, ttuE, gapB, gap_2, pfp, rpe, kdgK_2, zwf, edd, eda, pgi, gntR_4, CTQ75631.1, garR_4, gntK, gno_1, CTQ75646.1, idnD_1, prs_1, glpX, CTQ77856.1, rpiA, gpmA_2, tal, dxs_2, tktB, algC, glk, tpiA, eno
Mixed, incl. IolE/MocC family, and Inositol 2-dehydrogenase: idhA_1, iolC_2, iolD_2, iolE_3, iolB_2
Glycolysis, and Glucose 6-phosphate metabolic process: pspB, gndA, tktA, gap_1, pgk, fda, ttuE, gapB, gap_2, pfp, rpe, zwf, edd, eda, pgi, prs_1, rpiA, gpmA_2, tal, dxs_2, tktB, algC, glk, tpiA, eno
Mixed, incl. IolE/MocC family, and Inositol 2-dehydrogenase: idhA_2, iolC_3, iolD_3, iolE_5, iolB_3
Glycolysis, and Glucose 6-phosphate metabolic process: pspB, gndA, tktA, gap_1, pgk, fda, ttuE, gapB, gap_2, pfp, zwf, edd, eda, pgi, gpmA_2, tal, glk, tpiA, eno
Mixed, incl. Fructose-bisphosphate aldolase class-II, and KduI/IolB family: kbaY, iolB_1, iolC_1, iolD_1, afr_1
Concanavalin A-like lectin/glucanase domain superfamily, and Xylose isomerase-like TIM barrel: CTQ80664.1, araA_2, gpr_2, xynB, iolE_4
Mostly uncharacterized, incl. Bacterial regulatory proteins, lacI family, and Protein serine/threonine kinase activity: hcpC_5, CTQ79363.1, CTQ79366.1, CTQ79367.1, iolG_4, CTQ79372.1, rbsA_11, rbsC_15, rbsB_6, pld1_3, polS_2
Mixed, incl. Xylose isomerase-like TIM barrel, and Oxidoreductase family, NAD-binding Rossmann fold: iolG_4, CTQ79372.1, rbsA_11, rbsC_15, rbsB_6
Glycolysis, and Glyceraldehyde/Erythrose phosphate dehydrogenase family: tktA, gap_1, pgk, fda, ttuE, gapB, pgi, tal, tpiA, eno
Mixed, incl. Cyclophilin-like domain superfamily, and D-Glutamine and D-glutamate metabolism: torT, rbsA_6, alsC_2, CTQ71723.1, kipI, kipA, CTQ74820.1
Glycolysis: gap_1, pgk, pgi, tpiA, eno
Mixed, incl. Glycerophosphodiester transmembrane transport, and Bacterial extracellular solute-binding protein: msmE_1, lacF_1, araQ_1, iolG_1, malK_1, ycjP_1, sugA_2, CTQ67887.1, malK_3, sugB_4, sugA_3, CTQ68439.1, mdeA_2, lutR_4, malK_6, CTQ68877.1, ycjP_3, ycjO_1, CTQ68887.1, cytR_4, araQ_4, lacF_7, ugpB_1, ugpC_6, malK_7, araQ_5, lacF_8, CTQ69087.1, CTQ70016.1, sugA_5, araQ_6, malK_9, lacG, dhaK, malK_11, sugC_2, CTQ71467.1, sugB_7, sugA_6, CTQ71477.1, ccpA_3, ugpB_2, araQ_7, lacF_9, ugpC_8, CTQ79254.1, malF, sugB_9, malK_13, ugpQ, ccpA_4, ugpB_3, ugpA_2, araQ_9, ugpC_11, CTQ80660.1, lacF_11, araQ_10, malK_14
Mixed, incl. Glycerophosphodiester transmembrane transport, and Bacterial extracellular solute-binding protein: msmE_1, lacF_1, araQ_1, iolG_1, malK_1, ycjP_1, sugA_2, CTQ67887.1, malK_3, sugB_4, sugA_3, CTQ68439.1, mdeA_2, lutR_4, araQ_4, lacF_7, ugpB_1, ugpC_6, malK_7, araQ_5, lacF_8, CTQ69087.1, CTQ70016.1, sugA_5, araQ_6, malK_9, lacG, dhaK, malK_11, sugC_2, CTQ71467.1, sugB_7, sugA_6, CTQ71477.1, ccpA_3, ugpB_2, araQ_7, lacF_9, ugpC_8, CTQ79254.1, malF, sugB_9, malK_13, ugpQ, ccpA_4, ugpB_3, ugpA_2, araQ_9, ugpC_11, CTQ80660.1, lacF_11, araQ_10, malK_14
Mixed, incl. Glycerophosphodiester transmembrane transport, and Bacterial extracellular solute-binding protein: msmE_1, lacF_1, araQ_1, iolG_1, malK_1, ycjP_1, sugA_2, CTQ67887.1, malK_3, sugB_4, sugA_3, CTQ68439.1, mdeA_2, lutR_4, araQ_4, lacF_7, ugpB_1, ugpC_6, malK_7, araQ_5, lacF_8, CTQ69087.1, CTQ70016.1, sugA_5, araQ_6, malK_9, lacG, ugpB_2, araQ_7, lacF_9, ugpC_8, CTQ79254.1, malF, sugB_9, malK_13, ugpQ, ccpA_4, ugpB_3, ugpA_2, araQ_9, ugpC_11, CTQ80660.1, lacF_11, araQ_10, malK_14
Mixed, incl. Glycerophosphodiester transmembrane transport, and Bacterial extracellular solute-binding protein: msmE_1, lacF_1, araQ_1, iolG_1, malK_1, ycjP_1, sugA_2, CTQ67887.1, araQ_4, lacF_7, ugpB_1, ugpC_6, malK_7, araQ_5, lacF_8, CTQ69087.1, CTQ70016.1, sugA_5, araQ_6, malK_9, lacG, ugpB_2, araQ_7, lacF_9, ugpC_8, CTQ79254.1, malF, sugB_9, malK_13, ugpQ, ccpA_4, ugpB_3, ugpA_2, araQ_9, ugpC_11, CTQ80660.1, lacF_11, araQ_10, malK_14
Glycerophosphodiester transmembrane transport, and Bacterial extracellular solute-binding protein: msmE_1, lacF_1, araQ_1, iolG_1, malK_1, ycjP_1, sugA_2, CTQ67887.1, araQ_4, lacF_7, ugpB_1, ugpC_6, malK_7, araQ_5, lacF_8, CTQ69087.1, CTQ70016.1, sugA_5, araQ_6, malK_9, lacG, ugpB_2, araQ_7, lacF_9, ugpC_8, ugpB_3, ugpA_2, araQ_9, ugpC_11, CTQ80660.1, lacF_11, araQ_10, malK_14
Glycerophosphodiester transmembrane transport, and Bacterial extracellular solute-binding protein: ycjP_1, sugA_2, CTQ67887.1, araQ_4, lacF_7, ugpB_1, ugpC_6, malK_7, araQ_5, lacF_8, CTQ69087.1, CTQ70016.1, sugA_5, araQ_6, malK_9, lacG, ugpB_2, araQ_7, lacF_9, ugpC_8, ugpB_3, ugpA_2, araQ_9, ugpC_11, CTQ80660.1, lacF_11, araQ_10, malK_14
Glycerophosphodiester transmembrane transport, and Bacterial extracellular solute-binding protein: araQ_4, lacF_7, ugpB_1, ugpC_6, lacG, ugpB_2, araQ_7, lacF_9, ugpC_8, ugpB_3, ugpA_2, araQ_9, ugpC_11
Mixed, incl. Sugar transport, and ATP-binding cassette (ABC) transporter complex, substrate-binding subunit-containing: lacG, ugpB_3, ugpA_2, araQ_9, ugpC_11
Mixed, incl. Bacterial extracellular solute-binding protein, and ABC transporter, maltose/maltodextrin import, MalK-like: CTQ70016.1, sugA_5, araQ_6, malK_9, CTQ80660.1, lacF_11, araQ_10, malK_14
